UDP-N-acetyl-alpha-D-glucosamine biosynthesis in Myotis brandtii

Class: Nucleotide-sugar biosynthesis. Proteins placed by automatic annotation (unreviewed entries).

Sub-pathway: N-acetyl-alpha-D-glucosamine 1-phosphate from alpha-D-glucosamine 6-phosphate (route I)
Step 2 of 2: phosphoacetylglucosamine mutase (EC 5.4.2.3). Genes: D623_10024949 (S7MZI5)
  N-acetyl-alpha-D-glucosamine 1-phosphate = N-acetyl-D-glucosamine 6-phosphate [RHEA:23804]

Sub-pathway: alpha-D-glucosamine 6-phosphate from D-fructose 6-phosphate
Step 1 of 1: glucosamine-6-phosphate deaminase (EC 3.5.99.6). Genes: D623_10022839 (S7MDZ8)
  alpha-D-glucosamine 6-phosphate + H2O = beta-D-fructose 6-phosphate + NH4(+) [RHEA:12172]
Step 1 of 1: glutamine--fructose-6-phosphate transaminase (isomerizing) (EC 2.6.1.16). Genes: D623_10023171 (S7PKU5)
  D-fructose 6-phosphate + L-glutamine = D-glucosamine 6-phosphate + L-glutamate [RHEA:13237]
